Steroid degradation - Halarcobacter anaerophilus
KEGG pathway aana00984
Organism: Halarcobacter anaerophilus (Prokaryotes > Bacteria > Campylobacterota > Halarcobacter)
Genes are placed on KEGG's reference pathway by orthology. The organism may not use every step.
Class: Metabolism > Xenobiotics biodegradation and metabolism

Reactions
* 2-Hydroxy-cis-hex-2,4-dienoate => 4-Hydroxy-2-oxohexanoic acid. 2-Hydroxy-cis-hex-2,4-dienoate + H2O <=> 4-Hydroxy-2-oxohexanoic acid (R05864, EC 4.2.1.132). Catalysed by 2-oxopent-4-enoate/cis-2-oxohex-4-enoate hydratase: dmpE (AANAER_1258).
* 4-Hydroxy-2-oxohexanoic acid => Pyruvate + Propanal. Propanal + Pyruvate <=> 4-Hydroxy-2-oxohexanoic acid (R05298, EC 4.1.3.43). Catalysed by 4-hydroxy-2-oxovalerate/4-hydroxy-2-oxohexanoate aldolase: dmpG (AANAER_1260).
* Propanal <=> Propanoyl-CoA. Propanal + NAD+ + CoA <=> Propanoyl-CoA + NADH + H+ (R09097, EC 1.2.1.87). Catalysed by acetaldehyde/propanal dehydrogenase: dmpF (AANAER_1259).
